Organism: Actinopolyspora mortivallis. Proteins placed by automatic annotation (unreviewed entries).

Member: aconitate hydratase (EC 4.2.1.3). Genes: acnA (CEP50_08970, A0A2T0GXH7)
  citrate = D-threo-isocitrate [RHEA:10336]
Member: 3-isopropylmalate dehydratase (EC 4.2.1.33). Genes: leuC (CEP50_14485, A0A2T0GU43)
  (2R,3S)-3-isopropylmalate = (2S)-2-isopropylmalate [RHEA:32287]

Pathway: propanoate degradation (organic acid metabolism) in Actinopolyspora mortivallis.
